One subsystem of ecModel_batch_improved (Yeast-Species-GEMs, ec_Tetrapisispora_blattae_GEM), a genome-scale metabolic model of Henningerozyma blattae: 22 reactions and 13 genes.

1. homocitrate synthase, EC 2.3.3.14
   2-oxoglutarate + acetyl-CoA + H2O -> CoA + H+ + homocitrate  (nucleus)
   Genes: I2GW85_TETBL

2. homocitrate synthase, EC 2.3.3.14
   2-oxoglutarate + acetyl-CoA + H2O -> CoA + H+ + homocitrate  (mitochondrion)
   Genes: I2GW85_TETBL

3. 2-methylcitrate dehydratase, EC 4.2.1.36
   homocitrate -> but-1-ene-1,2,4-tricarboxylic acid + H2O  (mitochondrion)
   Genes: I2GUZ4_TETBL

4. 2-methylcitrate dehydratase (reversible), EC 4.2.1.36
   but-1-ene-1,2,4-tricarboxylic acid + H2O -> homocitrate  (mitochondrion)
   Genes: I2GUZ4_TETBL

5. homoacontinate hydratase (arm)
   but-1-ene-1,2,4-tricarboxylic acid + H2O -> pmet_r_0542  (mitochondrion)
   Genes: I2H0B0_TETBL or I2GUZ4_TETBL or I2H9K6_TETBL

6. homoacontinate hydratase (No1)
   0.00037037 prot_I2H0B0 [cytoplasm] + pmet_r_0542 [mitochondrion] -> homoisocitrate [mitochondrion]
   Genes: I2H0B0_TETBL

7. homoisocitrate dehydrogenase, EC 1.1.1.87
   homoisocitrate + NAD -> 2-oxoadipic acid + CO2 + H+ + NADH  (mitochondrion)
   Genes: I2GZ68_TETBL

8. homoacontinate hydratase (reversible) (arm)
   homoisocitrate -> pmet_r_0542_REV  (mitochondrion)
   Genes: I2H0B0_TETBL or I2GUZ4_TETBL or I2H9K6_TETBL

9. homoacontinate hydratase (reversible) (No1)
   1.382e-10 prot_I2H0B0 [cytoplasm] + pmet_r_0542_REV [mitochondrion] -> but-1-ene-1,2,4-tricarboxylic acid [mitochondrion] + H2O [mitochondrion]
   Genes: I2H0B0_TETBL

10. homoacontinate hydratase (reversible) (No2)
   1.382e-10 prot_I2GUZ4 [cytoplasm] + pmet_r_0542_REV [mitochondrion] -> but-1-ene-1,2,4-tricarboxylic acid [mitochondrion] + H2O [mitochondrion]
   Genes: I2GUZ4_TETBL

11. homoacontinate hydratase (reversible) (No3)
   1.382e-10 prot_I2H9K6 [cytoplasm] + pmet_r_0542_REV [mitochondrion] -> but-1-ene-1,2,4-tricarboxylic acid [mitochondrion] + H2O [mitochondrion]
   Genes: I2H9K6_TETBL

12. homoacontinate hydratase (No2)
   pmet_r_0542 [mitochondrion] + 0.00037037 prot_I2GUZ4 [cytoplasm] -> homoisocitrate [mitochondrion]
   Genes: I2GUZ4_TETBL

13. homoacontinate hydratase (No3)
   0.00037037 prot_I2H9K6 [cytoplasm] + pmet_r_0542 [mitochondrion] -> homoisocitrate [mitochondrion]
   Genes: I2H9K6_TETBL

14. aspartate kinase (No1)
   ATP + L-aspartate + 1.2237e-06 prot_I2H3G3 -> 4-phospho-L-aspartate + ADP  (cytoplasm)
   Genes: I2H3G3_TETBL

15. aspartate-semialdehyde dehydrogenase, EC 1.2.1.11
   4-phospho-L-aspartate + H+ + NADPH -> L-aspartate 4-semialdehyde + NADP(+) + phosphate  (cytoplasm)
   Genes: I2H7Q6_TETBL

16. homoserine dehydrogenase (NADH) (No1)
   H+ + L-aspartate 4-semialdehyde + NADH + 1.2302e-05 prot_I2H587 -> L-homoserine + NAD  (cytoplasm)
   Genes: I2H587_TETBL

17. homoserine dehydrogenase (NADP) (No1)
   H+ + L-aspartate 4-semialdehyde + NADPH + 1.2302e-05 prot_I2H587 -> L-homoserine + NADP(+)  (cytoplasm)
   Genes: I2H587_TETBL

18. 2-aminoadipate transaminase, EC 2.6.1.39, 2.6.1.57, 2.6.1.7
   2-oxoadipic acid + L-glutamate -> 2-oxoglutarate + L-2-aminoadipate  (cytoplasm)
   Genes: I2GZS2_TETBL

19. 2-aminoadipate transaminase (reversible), EC 2.6.1.39, 2.6.1.57, 2.6.1.7
   2-oxoglutarate + L-2-aminoadipate -> 2-oxoadipic acid + L-glutamate  (cytoplasm)
   Genes: I2GZS2_TETBL

20. saccharopine dehydrogenase (NADP, L-glutamate forming), EC 1.5.1.10
   H+ + L-allysine + L-glutamate + NADPH -> H2O + L-saccharopine + NADP(+)  (cytoplasm)
   Genes: I2H5B1_TETBL

21. saccharopine dehydrogenase (NAD, L-lysine forming) (No1)
   H2O + L-saccharopine + NAD + 1.4775e-05 prot_I2H0L3 -> 2-oxoglutarate + H+ + L-lysine + NADH  (cytoplasm)
   Genes: I2H0L3_TETBL

22. L-aminoadipate-semialdehyde dehydrogenase (NADPH), EC 1.2.1.31, 1.2.1.95, 2.7.8.7
   ATP + H+ + L-2-aminoadipate + NADPH -> AMP + diphosphate + L-allysine + NADP(+)  (cytoplasm)
   Genes: I2H7T5_TETBL and I2GZH8_TETBL

Subsystem: Lysine biosynthesis